A KEGG organism pathway
Organism: Ruminiclostridium herbifermentans (Prokaryotes > Bacteria > Clostridia > Ruminiclostridium)
Genes are placed on KEGG's reference pathway by orthology. The organism may not use every step.

Reactions:
Propanoyl-CoA <=> Propenoyl-CoA. Electron-transferring flavoprotein + Propanoyl-CoA <=> Reduced electron-transferring flavoprotein + Propenoyl-CoA (R04432, EC 1.3.8.1). Catalysed by butyryl-CoA dehydrogenase: EHE19_015395.
Oxaloacetate + Propanoyl-CoA <=> 2-Methylcitrate. 2-Methylcitrate + CoA <=> Propanoyl-CoA + Oxaloacetate + H2O (R00931, EC 2.3.3.5). Catalysed by 2-methylcitrate synthase: EHE19_006105, EHE19_008585.
(Z)-But-2-ene-1,2,3-tricarboxylate <=> (2S,3R)-3-Hydroxybutane-1,2,3-tricarboxylate. (2S,3R)-3-Hydroxybutane-1,2,3-tricarboxylate <=> (Z)-But-2-ene-1,2,3-tricarboxylate + H2O (R04425, EC 4.2.1.99). Catalysed by aconitate hydratase A / 2-methylisocitrate dehydratase: EHE19_007705.
Propanoyl-CoA <=> Propionyladenylate. Propionyladenylate + CoA <=> AMP + Propanoyl-CoA (R00926, EC 6.2.1.1). Catalysed by acetyl-CoA synthetase: EHE19_012330, EHE19_013140.
Propionyladenylate <=> Propanoate. ATP + Propanoate <=> Diphosphate + Propionyladenylate (R01354, EC 6.2.1.1). Catalysed by acetyl-CoA synthetase: EHE19_012330, EHE19_013140.
Propanoyl-CoA => 2-Oxobutanoate. 2 Oxidized ferredoxin + 2-Oxobutanoate + CoA <=> 2 Reduced ferredoxin + Propanoyl-CoA + CO2 + 2 H+ (R01199, EC 1.2.7.1). Catalysed by pyruvate ferredoxin oxidoreductase alpha subunit: porA (EHE19_009680); pyruvate ferredoxin oxidoreductase beta subunit: EHE19_009685; pyruvate ferredoxin oxidoreductase delta subunit: EHE19_009675; pyruvate ferredoxin oxidoreductase gamma subunit: EHE19_009670.
Propanoyl phosphate <=> Propanoyl-CoA. Propanoyl-CoA + Orthophosphate <=> Propanoyl phosphate + CoA (R00921, EC 2.3.1.8). Catalysed by phosphate acetyltransferase: pta (EHE19_007890); putative phosphotransacetylase: EHE19_015910.
2-Oxobutanoate <=> Propanoyl-CoA. 2-Oxobutanoate + CoA <=> Propanoyl-CoA + Formate (R06987, EC 2.3.1.54). Catalysed by formate C-acetyltransferase: pflB (EHE19_005505).
Propanoate <=> Propanoyl phosphate. ATP + Propanoate <=> ADP + Propanoyl phosphate (R01353, EC 2.7.2.1). Catalysed by acetate kinase: EHE19_007895.
2-Hydroxybutanoic acid <=> 2-Oxobutanoate. 2-Hydroxybutanoic acid + NAD+ <=> 2-Oxobutanoate + NADH + H+ (R01000, EC 1.1.1.27). Catalysed by L-lactate dehydrogenase: EHE19_000960.
Glycerone phosphate => Methylglyoxal. Glycerone phosphate <=> Methylglyoxal + Orthophosphate (R01016, EC 4.2.3.3). Catalysed by methylglyoxal synthase: EHE19_006190.

The pathway described above: Propanoate metabolism - Ruminiclostridium herbifermentans
KEGG pathway rher00640
Class: Metabolism > Carbohydrate metabolism
